Pathway: Aminoacyl-tRNA biosynthesis - Nitrobacter vulgaris MLSD-S22
KEGG pathway nvb00970
Organism: Nitrobacter vulgaris MLSD-S22
The steps and any description are KEGG's general ones. This genome's genes are matched to them by orthology.
Only part of this genome's gene assignments is listed here.
Class: Genetic Information Processing > Translation

Reactions:
* L-Asparaginyl-tRNA(Asn) => L-Aspartyl-tRNA(Asn). L-Asparaginyl-tRNA(Asn) + L-Glutamate + Orthophosphate + ADP <=> L-Aspartyl-tRNA(Asn) + L-Glutamine + ATP + H2O (R04212, EC 6.3.5.6). Catalysed by aspartyl-tRNA(Asn)/glutamyl-tRNA(Gln) amidotransferase subunit B: gatB (ACS5HD_15760).
* Glutaminyl-tRNA => L-Glutamyl-tRNA(Gln). Glutaminyl-tRNA + L-Glutamate + Orthophosphate + ADP <=> L-Glutamyl-tRNA(Gln) + L-Glutamine + ATP + H2O (R03905, EC 6.3.5.7). Catalysed by aspartyl-tRNA(Asn)/glutamyl-tRNA(Gln) amidotransferase subunit B: gatB.
* L-Proline => L-Prolyl-tRNA(Pro). ATP + L-Proline + tRNA(Pro) <=> AMP + Diphosphate + L-Prolyl-tRNA(Pro) (R03661, EC 6.1.1.15). Catalysed by prolyl-tRNA synthetase: proS (ACS5HD_15275).
* L-Tryptophan => L-Tryptophanyl-tRNA(Trp). ATP + L-Tryptophan + tRNA(Trp) <=> AMP + Diphosphate + L-Tryptophanyl-tRNA(Trp) (R03664, EC 6.1.1.2). Catalysed by tryptophanyl-tRNA synthetase: trpS (ACS5HD_04760).
* L-Glutamate => L-Glutamyl-tRNA(Glu). tRNA(Glu) + L-Glutamate + ATP <=> L-Glutamyl-tRNA(Glu) + Diphosphate + AMP (R05578, EC 6.1.1.17). Catalysed by glutamyl-tRNA synthetase: gltX (ACS5HD_15170).
